Pathway: Vasopressin-regulated water reabsorption - Lagenorhynchus albirostris (white-beaked dolphin)
KEGG pathway lalb04962
Organism: Lagenorhynchus albirostris (white-beaked dolphin) (Eukaryotes > Animals > Mammals > Artiodactyla)
Genes are placed on KEGG's reference pathway by orthology. The organism may not use every step.
Class: Organismal Systems > Excretory system

Interactions and regulation (reference wiring, genes placed by orthology):
* VAMP2 binds STX4.
* AVP activates AVPR2.
* AVPR2 activates GNAS/132505630 [GNAS].
* GNAS/132505630 [GNAS] activates ADCY6/ADCY3/ADCY9.
* ADCY6/ADCY3/ADCY9 activates 3',5'-Cyclic AMP.
* 3',5'-Cyclic AMP activates PRKACB/PRKACA.
* PRKACB/PRKACA activates ARHGDIG/ARHGDIA/ARHGDIB and CREB1 group (CREB1, CREB3L4, CREB3L3, CREB3, CREB3L2, CREB3L1, CREB5).
* PRKACB/PRKACA activates AQP2 by phosphorylation.
* CREB1 group induces expression of AQP2.

Genes:
* AVPR2 (132513627): arginine vasopressin receptor 2 [K04228]
* PRKACB (132514668): protein kinase A [K04345; EC 2.7.11.11]
* PRKACA (132517583): protein kinase A [K04345; EC 2.7.11.11]
* 132505630: guanine nucleotide-binding protein G(s) subunit alpha [K04632]
* GNAS (132506025): guanine nucleotide-binding protein G(s) subunit alpha [K04632]
* DCTN1 (132531992): dynactin 1 [K04648]
* AVP (132505299): arginine vasopressin [K05242]
* CREB1 (132522135): cyclic AMP-responsive element-binding protein 1 [K05870]
* NSF (132511676): vesicle-fusing ATPase [K06027; EC 3.6.4.6]
* 132519399: Ras-related protein Rab-5A [K07887]
* RAB5A (132520829): Ras-related protein Rab-5A [K07887]
* RAB5B (132529438): Ras-related protein Rab-5B [K07888]
* RAB5C (132511184): Ras-related protein Rab-5C [K07889]
* RAB11A (132522220): Ras-related protein Rab-11A [K07904]
* RAB11B (132517669): Ras-related protein Rab-11B [K07905]
* ADCY3 (132531722): adenylate cyclase 3 [K08043; EC 4.6.1.1]
* ADCY6 (132529628): adenylate cyclase 6 [K08046; EC 4.6.1.1]
* ADCY9 (132504928): adenylate cyclase 9 [K08049; EC 4.6.1.1]
* CREB5 (132524672): cyclic AMP-responsive element-binding protein 5 [K09047]
* CREB3L4 (132513521): cyclic AMP-responsive element-binding protein 3 [K09048]
* CREB3L3 (132517751): cyclic AMP-responsive element-binding protein 3 [K09048]
* CREB3 (132523542): cyclic AMP-responsive element-binding protein 3 [K09048]
* CREB3L2 (132524536): cyclic AMP-responsive element-binding protein 3 [K09048]
* CREB3L1 (132525177): cyclic AMP-responsive element-binding protein 3 [K09048]
* AQP2 (132528831): aquaporin-2 [K09865]
* AQP4 (132504172): aquaporin-4 [K09866]
* AQP3 (132523723): aquaporin-3 [K09876]
* DYNC1H1 (132525636): dynein cytoplasmic 1 heavy chain [K10413]
* DYNC2H1 (132525372): dynein cytoplasmic 2 heavy chain [K10414]
* DYNC1I2 (132522305): dynein cytoplasmic 1 intermediate chain [K10415]
* DYNC1I1 (132524732): dynein cytoplasmic 1 intermediate chain [K10415]
* DYNC2LI1 (132531047): dynein cytoplasmic 2 light intermediate chain [K10417]
* DYNLL1 (132504264): dynein light chain LC8-type [K10418]
* DYNLL2 (132510869): dynein light chain LC8-type [K10418]
* DCTN2 (132529381): dynactin 2 [K10424]
* DCTN4 (132517225): dynactin 4 [K10426]
* DCTN5 (132504970): dynactin 5 [K10427]
* DCTN6 (132512714): dynactin 6 [K10428]
* 132527755: dynactin 6 [K10428]
* ARHGDIG (132504919): Rho GDP-dissociation inhibitor [K12462]
* ARHGDIA (132511756): Rho GDP-dissociation inhibitor [K12462]
* ARHGDIB (132529811): Rho GDP-dissociation inhibitor [K12462]
* STX4 (132505280): syntaxin 4 [K13502]
* VAMP2 (132511285): vesicle-associated membrane protein 2 [K13504]
